One subsystem of Gut microbiome atlas model msp_0797, a genome-scale metabolic model of unclassified Ruminococcus (metagenomic species pangenome msp_0797): 26 reactions.
The model file names no subsystems; reactions are grouped by the subsystem or pathway that their identifiers have in BiGG, VMH, KEGG or MetaCyc, so a group may be only a fragment of its pathway.

reaction | equation | compartment | EC | gene rule | PMID
L-Glutamate 5-semialdehyde:NAD+ oxidoreductase | H2O + NAD + L-Glutamate5-semialdehyde -> NADH + L-Glutamate + 2 H+ | cytosol | 1.5.1.12 | - | -
ATP:L-glutamate 5-phosphotransferase | ATP + L-Glutamate + H+ <-> ADP + L-Glutamyl 5-phosphate | cytosol | 2.7.2.11 | - | -
L-Glutamate-5-semialdehyde:NADP+ 5-oxidoreductase (phosphorylationg) | NADP + Phosphate + L-Glutamate5-semialdehyde <-> NADPH + L-Glutamyl 5-phosphate | cytosol | 1.2.1.41 | - | -
Acetyl-CoA:L-glutamate N-acetyltransferase | Acetyl-CoA + L-Glutamate -> CoA + H+ + N-Acetyl-L-glutamate | cytosol | 2.3.1.1 | - | -
N2-Acetyl-L-ornithine:L-glutamate N-acetyltransferase | L-Glutamate + N-Acetylornithine <-> Ornithine + N-Acetyl-L-glutamate | cytosol | 2.3.1.35 | - | -
L-Ornithine carboxy-lyase | Ornithine + H+ -> CO2 + Putrescine | cytosol | 4.1.1.17 | - | -
Acetyl-CoA:alkane-alpha,omega-diamine N-acetyltransferase | Acetyl-CoA + Putrescine -> CoA + H+ + N-Acetylputrescine | cytosol | 2.3.1.57 | - | -
putrescine:2-oxoglutarate aminotransferase | 2-Oxoglutarate + Putrescine <-> L-Glutamate + 4-Aminobutanal | cytosol | 2.6.1.29, 2.6.1.82 | - | -
N2-Acetyl-L-ornithine:2-oxoglutarate aminotransferase | 2-Oxoglutarate + N-Acetylornithine <-> L-Glutamate + 2-Acetamido-5-oxopentanoate | cytosol | 2.6.1.11 | - | -
N-Acetyl-L-glutamate-5-semialdehyde:NADP+ 5-oxidoreductase | NADP + Phosphate + 2-Acetamido-5-oxopentanoate <-> NADPH + n-acetylglutamyl-phosphate | cytosol | 1.2.1.38 | - | -
ATP:N-acetyl-L-glutamate 5-phosphotransferase | ATP + H+ + N-Acetyl-L-glutamate <-> ADP + n-acetylglutamyl-phosphate | cytosol | 2.7.2.8 | - | -
4-aminobutanal:NAD+ 1-oxidoreductase | H2O + NAD + 4-Aminobutanal -> NADH + 2 H+ + GABA | cytosol | 1.2.1.19, 1.2.1.3 | - | -
Carbamoyl-phosphate:L-ornithine carbamoyltransferase | Ornithine + Carbamoylphosphate -> Phosphate + 2 H+ + Citrulline | cytosol | 2.1.3.3 | - | -
L-Arginine carboxy-lyase | L-Arginine + H+ -> CO2 + Agmatine | cytosol | 4.1.1.19 | - | -
Agmatine amidinohydrolase | H2O + Agmatine -> Urea + Putrescine | cytosol | 3.5.3.11 | - | -
N2-Acetyl-L-ornithine amidohydrolase | H2O + N-Acetylornithine -> Acetate + Ornithine | cytosol | 3.5.1.14, 3.5.1.16 | - | -
N-Carbamoylputrescine amidohydrolase | H2O + 2 H+ + N-Carbamoylputrescine -> CO2 + NH3 + Putrescine | cytosol | 3.5.1.53 | - | -
L-Proline:NAD+ 5-oxidoreductase | NAD + L-Proline <-> NADH + H+ + 1-Pyrroline-5-carboxylate | cytosol | 1.5.1.2 | - | -
L-Proline:NADP+ 5-oxidoreductase | NADP + L-Proline <-> NADPH + H+ + 1-Pyrroline-5-carboxylate | cytosol | 1.5.1.2 | - | -
trans-4-Hydroxy-L-proline:NAD+ 5-oxidoreductase | NAD + trans-4-Hydroxy-L-proline <-> NADH + H+ + 3-Hydroxy-L-1-pyrroline-5-carboxylate | cytosol | 1.5.1.2, 1.5.1.12 | - | -
trans-4-Hydroxy-L-proline:NADP+ 5-oxidoreductase | NADP + trans-4-Hydroxy-L-proline <-> NADPH + H+ + 3-Hydroxy-L-1-pyrroline-5-carboxylate | cytosol | 1.5.1.2, 1.5.1.12 | - | -
L-erythro-4-Hydroxyglutamate:NAD+ oxidoreductase | H2O + NAD + L-4-Hydroxyglutamatesemialdehyde -> NADH + 2 H+ + 4-Hydroxy-L-glutamate | cytosol | 1.5.1.12, 1.5.99.8 | - | -
L-1-Pyrroline-3-hydroxy-5-carboxylate:NAD+ oxidoreductase | NADH + H+ + 4-Hydroxy-L-glutamate -> 2 H2O + NAD + 3-Hydroxy-L-1-pyrroline-5-carboxylate | cytosol | 1.5.1.12 | - | -
L-1-Pyrroline-3-hydroxy-5-carboxylate:NADP+ oxidoreductase | NADPH + H+ + 4-Hydroxy-L-glutamate -> 2 H2O + NADP + 3-Hydroxy-L-1-pyrroline-5-carboxylate | cytosol | 1.5.1.12 | - | -
rxn05124 | H2O + O2 + gamma-L-Glutamylputrescine -> NH3 + H2O2 + gamma-glutamyl-gamma-butyraldehyde | cytosol | 1.4.3.- | - | -
carbamoyl-phosphate:N2-succinyl-L-ornithine carbamoyltransferase | Carbamoylphosphate + N2-Succinyl-L-ornithine <-> Phosphate + N-Succinyl-L-citrulline | cytosol | 2.1.3.11 | - | -

Subsystem: Arginine and proline metabolism